# Lipid metabolism > phytosterol biosynthesis > phytosterol C4-demethylation complex > methylsterol monooxygenase component SMO2

Organism: Saccharum spontaneum
Source: MapMan bin assignment (PLAZA 5.0)

Genes assigned to this bin (3):
- Sspon.01G0034490-1B
- Sspon.01G0034490-2C
- Sspon.01G0050560-2D

Identifier: 5.5.2.2
Parent bin: Lipid metabolism > phytosterol biosynthesis > phytosterol C4-demethylation complex
